Carbohydrate-active enzymes of one genome, by CAZy family (locus or protein name [GenBank protein]).
Glycoside Hydrolases (GH) in 1 proteins; GlycosylTransferases (GT) in 2 proteins; Polysaccharide Lyases (PL) in 2 proteins; Auxiliary Activitys (AA) in 1 proteins; Carbohydrate-Binding Modules (CBM) in 2 proteins

GH18 (1): chitinase [AIZ48582.1]
GT1 (1): egt [AIZ48586.1]
GT8 (1): p13 [AIZ48617.1]
PL23 (2): odv-e66 [AIZ48618.1]; odv-e66b [AIZ48679.1]
AA10 (1): gp37 [AIZ48584.1]
CBM14 (1): asb145 [AIZ48702.1]
CBM14+CBM14 (1): vp91 [AIZ48641.1]

Together, these records describe Agrotis segetum nucleopolyhedrovirus B.